Gluconeogenesis in Rhodospirillum rubrum ATCC 11170

Genome GCF_000013085.1 (Alphaproteobacteria); 4 of 6 orthologous groups present.

- PpsA, Phosphoenolpyruvate synthase/pyruvate phosphate dikinase (COG0574; EC 2.7.9.1;EC 2.7.9.2): RRU_RS15270 (WP_011390706.1, 894 aa), RRU_RS20055 (WP_237703776.1, 87 aa)
- PckG, Phosphoenolpyruvate carboxykinase, GTP-dependent (COG1274; EC 4.1.1.32): RRU_RS17670 (WP_237703799.1, 615 aa)
- Fbp, Fructose-1,6-bisphosphatase (COG0158; EC 3.1.3.11): RRU_RS12445 (WP_011390156.1, 369 aa)
- SuhB, Archaeal fructose-1,6-bisphosphatase (COG0483; EC 3.1.3.11): RRU_RS05620 (WP_011388831.1, 263 aa), RRU_RS08755 (WP_011389377.1, 272 aa), RRU_RS16330 (WP_011390913.1, 263 aa)
Not found in this genome: PckA (COG1866), FbpC (COG3855)
